A KEGG organism pathway
Organism: Mycolicibacterium aichiense (Prokaryotes > Bacteria > Actinomycetota > Mycolicibacterium)
Projected from a reference pathway through KEGG orthologs, so not all of it need apply to this organism.

## Reactions
- Succinate + Quinone => Fumarate + Hydroquinone. Quinone + Succinate <=> Hydroquinone + Fumarate (R02164, EC 1.3.5.1). Catalysed by succinate dehydrogenase flavoprotein subunit: sdhA_1 (MAIC_12300), sdhA_2 (MAIC_52870); succinate dehydrogenase iron-sulfur subunit: sdhB (MAIC_12290), MAIC_52880; succinate dehydrogenase cytochrome b subunit: MAIC_12320; succinate dehydrogenase membrane anchor subunit: sdhD (MAIC_12310).
- Ubiquinone + NADH + H+ => Ubiquinol + NAD+. Ubiquinone + NADH + H+ + 4 H+ <=> Ubiquinol + NAD+ + 4 H+ (R11945, EC 7.1.1.2). Catalysed by NADH-quinone oxidoreductase subunit A: nuoA (MAIC_14840); NADH-quinone oxidoreductase subunit B: nuoB (MAIC_14830); NADH-quinone oxidoreductase subunit C: nuoC (MAIC_14820); NADH-quinone oxidoreductase subunit D: nuoD (MAIC_14810); NADH-quinone oxidoreductase subunit E: MAIC_14800; NADH-quinone oxidoreductase subunit F: nuoF (MAIC_14790); NADH-quinone oxidoreductase subunit G: nuoG (MAIC_14780); NADH-quinone oxidoreductase subunit H: nuoH (MAIC_14770); NADH-quinone oxidoreductase subunit I: nuoI (MAIC_14760); NADH-quinone oxidoreductase subunit J: MAIC_14750; NADH-quinone oxidoreductase subunit K: nuoK (MAIC_14740); NADH-quinone oxidoreductase subunit L: nuoL (MAIC_14730); NADH-quinone oxidoreductase subunit M: nuoM (MAIC_14720); NADH-quinone oxidoreductase subunit N: nuoN (MAIC_14710).

## Other genes on the map
- MAIC_10230: dehydrogenase [K03885; EC 1.6.5.9]
- MAIC_27470: NADH dehydrogenase [K03885; EC 1.6.5.9]
- ndh (MAIC_29410): NADH dehydrogenase [K03885; EC 1.6.5.9]
- MAIC_30110: dehydrogenase [K03885; EC 1.6.5.9]
- MAIC_33380: ubiquinol-cytochrome c reductase iron-sulfur subunit [K03890; EC 7.1.1.8]
- MAIC_27930: ubiquinol-cytochrome c reductase cytochrome b subunit [K03891; EC 7.1.1.8]
- qcrB (MAIC_33390): cytochrome bc1 complex cytochrome b subunit [K03891; EC 7.1.1.8]
- MAIC_33370: putative ubiquinol-cytochrome c reductase cytochrome c subunit [K03889; EC 7.1.1.8]
- ctaB (MAIC_24090): protoheme IX farnesyltransferase [K02257; EC 2.5.1.141]
- ctaF (MAIC_33430): cytochrome c oxidase polypeptide 4 [K27109; EC 7.1.1.9]
- MAIC_33360: cytochrome b [K02276; EC 7.1.1.9]
- ctaD_1 (MAIC_16110): putative cytochrome c oxidase subunit 1 [K02274; EC 7.1.1.9]
- ctaD_2 (MAIC_17090): putative cytochrome c oxidase subunit 1 [K02274; EC 7.1.1.9]
- ctaC (MAIC_33440): cytochrome c oxidase subunit 2 [K02275; EC 7.1.1.9]
- MAIC_24120: heme A synthase [K02259; EC 1.17.99.9]
- MAIC_32200: cytochrome ubiquinol oxidase subunit I [K00425; EC 7.1.1.7]
- cydB (MAIC_32210): cytochrome D ubiquinol oxidase subunit II [K00426; EC 7.1.1.7]
- atpA (MAIC_39340): ATP synthase subunit alpha [K02111; EC 7.1.2.2, 7.2.2.1]
- atpD (MAIC_39320): ATP synthase subunit beta [K02112; EC 7.1.2.2, 7.2.2.1]
- atpG (MAIC_39330): ATP synthase gamma chain [K02115]
- atpFH (MAIC_39350): ATP synthase subunit b-delta [K02109, K02113]
- atpC (MAIC_39310): ATP synthase epsilon chain [K02114]
- atpB (MAIC_39380): ATP synthase subunit a [K02108]
- atpF (MAIC_39360): ATP synthase subunit b [K02109]
- MAIC_39370: ATP synthase subunit c [K02110]
- ppa (MAIC_04580): inorganic pyrophosphatase [K01507; EC 3.6.1.1]
- ppk (MAIC_18050): polyphosphate kinase [K00937; EC 2.7.4.1]
- ppk2 (MAIC_13400): polyphosphate kinase [K22468; EC 2.7.4.34]
- MAIC_49320: polyphosphate kinase 2 [K22468; EC 2.7.4.34]

The pathway described above: Oxidative phosphorylation - Mycolicibacterium aichiense
KEGG pathway maic00190
Class: Metabolism > Energy metabolism

## Modules complete in this genome
- NADH:quinone oxidoreductase, prokaryotes (M00144)
- Succinate dehydrogenase, prokaryotes (M00149)
- Cytochrome bc1 complex respiratory unit (M00151)
- Cytochrome c oxidase, prokaryotes (M00155)
- F-type ATPase, prokaryotes and chloroplasts (M00157)
